Regulon: Pbr032206.1 targets
Species: Pyrus bretschneideri
Database: PlantRegMap
Method: promoter motif matches that lie in conserved elements or pass the FunTFBS conservation filter

Targets with a functional binding site (FunTFBS) (46):
Pbr028074.1 Pbr013098.1 Pbr007554.1 Pbr003809.1 Pbr026931.1 Pbr042891.1 Pbr008610.1 Pbr013844.1 Pbr037997.1 Pbr027045.1 Pbr038702.1 Pbr023534.1 Pbr038211.1 Pbr016179.1 Pbr018437.1 Pbr039347.1 Pbr025259.1 Pbr022893.1 Pbr019011.1 Pbr023836.1 Pbr019345.1 Pbr040273.1 Pbr003172.1 Pbr042476.2 Pbr024114.1
Pbr001574.1 Pbr026690.1 Pbr019372.1 Pbr026915.1 Pbr024952.1 Pbr004703.1 Pbr034222.1 Pbr000608.1 Pbr015499.1 Pbr014403.1 Pbr032579.1 Pbr028974.2 Pbr025779.1 Pbr013250.1 Pbr006167.1 Pbr007129.1 Pbr004165.1 Pbr004223.1 Pbr039126.1 Pbr019644.2 Pbr008817.1

Targets with a motif in a conserved element (172):
Pbr013926.2, Pbr024056.2, Pbr001369.1, Pbr007938.1, Pbr023223.2, Pbr013532.1, Pbr028191.1, Pbr030009.1, Pbr031941.1, Pbr033378.1, Pbr028781.1, Pbr038717.1, Pbr021051.1, Pbr018648.1, Pbr017537.1, Pbr000371.1, Pbr034273.1, Pbr038346.1, Pbr009091.1, Pbr036878.1, Pbr037295.1, Pbr025484.1, Pbr016224.1, Pbr033761.1, Pbr018834.1,
Pbr012188.1, Pbr005010.1, Pbr000037.1, Pbr003178.1, Pbr003855.1, Pbr009495.1, Pbr042355.1, Pbr042159.1, Pbr023937.1, Pbr029847.1, Pbr007214.1, Pbr018366.1, Pbr035883.1, Pbr020203.1, Pbr016586.1, Pbr014470.1, Pbr032825.1, Pbr010788.1, Pbr000727.1, Pbr031574.1, Pbr006532.1, Pbr038630.1, Pbr013453.1, Pbr004892.1, Pbr006955.1,
Pbr014065.1, Pbr009892.1, Pbr032349.1, Pbr019651.1, Pbr027097.1, Pbr014545.1, Pbr005025.1, Pbr015077.1, Pbr024644.2, Pbr020201.1, Pbr034847.1, Pbr012790.1, Pbr018457.1, Pbr000752.1, Pbr008234.1, Pbr036113.1, Pbr022068.1, Pbr013654.1, Pbr035659.1, Pbr037616.1, Pbr034317.1, Pbr040632.1, Pbr039646.1, Pbr031884.1, Pbr000643.1,
Pbr029709.1, Pbr040392.1, Pbr009303.1, Pbr032275.1, Pbr004924.1, Pbr023354.1, Pbr018672.1, Pbr016318.1, Pbr027217.2, Pbr009089.1, Pbr014576.1, Pbr036084.1, Pbr007169.1, Pbr017341.1, Pbr042027.2, Pbr005853.1, Pbr000282.1, Pbr040758.1, Pbr039207.1, Pbr018946.1, Pbr039548.1, Pbr002681.1, Pbr040334.1, Pbr040679.1, Pbr008556.1,
Pbr005052.1, Pbr020238.1, Pbr002726.1, Pbr011405.1, Pbr026045.1, Pbr004411.1, Pbr018032.1, Pbr005562.1, Pbr004386.2, Pbr007373.1, Pbr036115.1, Pbr022871.1, Pbr038368.1, Pbr000226.1, Pbr030372.1, Pbr018226.1, Pbr022575.1, Pbr028857.1, Pbr014806.1, Pbr014591.1, Pbr024214.1, Pbr012564.1, Pbr032531.1, Pbr019135.1, Pbr025655.1,
Pbr002811.1, Pbr013852.1, Pbr010367.1, Pbr004849.1, Pbr038828.1, Pbr033630.1, Pbr022707.1, Pbr014508.1, Pbr025877.1, Pbr023522.1, Pbr011524.1, Pbr000091.1, Pbr007301.1, Pbr023914.1, Pbr020363.1, Pbr004256.2, Pbr013965.1, Pbr012543.1, Pbr011145.1, Pbr026975.1, Pbr032939.1, Pbr007779.1, Pbr030428.1, Pbr009591.1, Pbr037755.1,
Pbr006954.1, Pbr017570.1, Pbr013530.1, Pbr000036.1, Pbr026362.1, Pbr012238.1, Pbr007793.1, Pbr042751.1, Pbr006524.1, Pbr022732.1, Pbr009835.1, Pbr019931.1, Pbr021974.1, Pbr036391.1, Pbr001067.1, Pbr028398.1, Pbr010227.1, Pbr040749.1, Pbr008764.1, Pbr033067.1, Pbr037943.1, Pbr034883.1
